A KEGG organism pathway
Organism: Thermobacillus composti (Prokaryotes > Bacteria > Bacilli > Thermobacillus)
The steps and any description are KEGG's general ones. This genome's genes are matched to them by orthology.

## Reaction sequence 1 (genes listed for only part of it)
1) GTP => Formamidopyrimidine nucleoside triphosphate. GTP + H2O <=> Formamidopyrimidine nucleoside triphosphate (R00428, EC 3.5.4.16). Catalysed by GTP cyclohydrolase IA: Theco_3049.
2) Formamidopyrimidine nucleoside triphosphate => 2,5-Diaminopyrimidine nucleoside triphosphate. Formamidopyrimidine nucleoside triphosphate + H2O <=> 2,5-Diaminopyrimidine nucleoside triphosphate + Formate (R05046, EC 3.5.4.16). Catalysed by GTP cyclohydrolase IA: Theco_3049.
3) 2,5-Diaminopyrimidine nucleoside triphosphate <=> 2,5-Diamino-6-(5'-triphosphoryl-3',4'-trihydroxy-2'-oxopentyl)-amino-4-oxopyrimidine (R05048, EC 3.5.4.16). Catalysed by GTP cyclohydrolase IA: Theco_3049.
4) 2,5-Diamino-6-(5'-triphosphoryl-3',4'-trihydroxy-2'-oxopentyl)-amino-4-oxopyrimidine => 7,8-Dihydroneopterin 3'-triphosphate. 7,8-Dihydroneopterin 3'-triphosphate + H2O <=> 2,5-Diamino-6-(5'-triphosphoryl-3',4'-trihydroxy-2'-oxopentyl)-amino-4-oxopyrimidine (R04639, EC 3.5.4.16). Catalysed by GTP cyclohydrolase IA: Theco_3049.
5) 7,8-Dihydroneopterin 3'-triphosphate => Dihydroneopterin phosphate. Reaction R04638. No gene is listed for this step.
6) Dihydroneopterin phosphate => 7,8-Dihydroneopterin. Reaction R04621. No gene is listed for this step.
7) 7,8-Dihydroneopterin => 6-(Hydroxymethyl)-7,8-dihydropterin. 7,8-Dihydroneopterin <=> Glycolaldehyde + 6-(Hydroxymethyl)-7,8-dihydropterin (R03504, EC 4.1.2.25). Catalysed by 7,8-dihydroneopterin aldolase/epimerase/oxygenase: Theco_3662.
8) 6-(Hydroxymethyl)-7,8-dihydropterin => 6-Hydroxymethyl-7,8-dihydropterin diphosphate. ATP + 6-(Hydroxymethyl)-7,8-dihydropterin <=> AMP + 6-Hydroxymethyl-7,8-dihydropterin diphosphate (R03503, EC 2.7.6.3). Catalysed by 2-amino-4-hydroxy-6-hydroxymethyldihydropteridine diphosphokinase: Theco_3661.
9) From the product of step 7: 6-(Hydroxymethyl)-7,8-dihydropterin => Dihydropteroate. 6-(Hydroxymethyl)-7,8-dihydropterin + 4-Aminobenzoate <=> Dihydropteroate + H2O (R03066, EC 2.5.1.15). Catalysed by dihydropteroate synthase: Theco_3663.
10) From the product of step 8: 6-Hydroxymethyl-7,8-dihydropterin diphosphate => Dihydropteroate. 6-Hydroxymethyl-7,8-dihydropterin diphosphate + 4-Aminobenzoate <=> Diphosphate + Dihydropteroate (R03067, EC 2.5.1.15). Catalysed by dihydropteroate synthase: Theco_3663.
11) Dihydropteroate => Dihydrofolate. ATP + Dihydropteroate + L-Glutamate <=> ADP + Orthophosphate + Dihydrofolate (R02237, EC 6.3.2.12, 6.3.2.17). Catalysed by dihydrofolate synthase / folylpolyglutamate synthase: Theco_2564.
12) Dihydrofolate <=> Tetrahydrofolate. Tetrahydrofolate + NAD+ <=> Dihydrofolate + NADH + H+ (R00936, EC 1.5.1.3). Catalysed by dihydrofolate reductase: Theco_1713. Alternatively: Tetrahydrofolate + NADP+ <=> Dihydrofolate + NADPH + H+ (R00939, EC 1.5.1.3). Catalysed by dihydrofolate reductase: Theco_1713.

## Further reactions
* GTP => 2,5-Diamino-6-(5-phospho-D-ribosylamino)pyrimidin-4(3H)-one. GTP + 4 H2O <=> Formate + 2,5-Diamino-6-(5-phospho-D-ribosylamino)pyrimidin-4(3H)-one + 2 Orthophosphate (R00425, EC 3.5.4.25). Catalysed by 3,4-dihydroxy 2-butanone 4-phosphate synthase / GTP cyclohydrolase II: Theco_1902.
* 7-Cyano-7-carbaguanine => 7-Aminomethyl-7-carbaguanine. 7-Aminomethyl-7-carbaguanine + 2 NADP+ <=> 7-Cyano-7-carbaguanine + 2 NADPH + 2 H+ (R07605, EC 1.7.1.13). Catalysed by 7-cyano-7-deazaguanine reductase: Theco_3960.
* (8S)-3',8-Cyclo-7,8-dihydroguanosine 5'-triphosphate => Precursor Z. (8S)-3',8-Cyclo-7,8-dihydroguanosine 5'-triphosphate + H2O <=> Precursor Z + Diphosphate (R11372, EC 4.6.1.17). Catalysed by cyclic pyranopterin monophosphate synthase: Theco_0563.
* Precursor Z => Molybdopterin. Precursor Z + 2 Thiocarboxy-[sulfur-carrier protein] <=> Molybdopterin + 2 Sulfur-carrier protein (R09395, EC 2.8.1.12). Catalysed by MoaE-MoaD fusion protein: Theco_2647.
* Adenylated molybdopterin => Molybdoenzyme molybdenum cofactor. Adenylated molybdopterin + Molybdate <=> Molybdoenzyme molybdenum cofactor + AMP + H2O (R09735, EC 2.10.1.1). Catalysed by molybdopterin molybdotransferase: Theco_0729.
* 7,8-Dihydroneopterin => 7,8-Dihydroxanthopterin. 7,8-Dihydroneopterin + Oxygen <=> 7,8-Dihydroxanthopterin + Formate + Glycolaldehyde (R11037, EC 1.13.11.81). Catalysed by 7,8-dihydroneopterin aldolase/epimerase/oxygenase: Theco_3662.
* 7,8-Dihydroneopterin <=> 7,8-Dihydromonapterin (R11073, EC 5.1.99.8). Catalysed by 7,8-dihydroneopterin aldolase/epimerase/oxygenase: Theco_3662.
* Dihydrofolate <=> Folate. Dihydrofolate + NAD+ <=> Folate + NADH + H+ (R02235, EC 1.5.1.3). Catalysed by dihydrofolate reductase: Theco_1713.
* Folate => Tetrahydrofolate. Tetrahydrofolate + 2 NAD+ <=> Folate + 2 NADH + 2 H+ (R00937, EC 1.5.1.3). Catalysed by dihydrofolate reductase: Theco_1713.
* Tetrahydrofolate <=> THF-L-glutamate. ATP + Tetrahydrofolate + L-Glutamate <=> ADP + Orthophosphate + THF-L-glutamate (R00942, EC 6.3.2.17). Catalysed by dihydrofolate synthase / folylpolyglutamate synthase: Theco_2564.
* Folate => Tetrahydrofolate. Tetrahydrofolate + 2 NADP+ <=> Folate + 2 NADPH + 2 H+ (R00940, EC 1.5.1.3). Catalysed by dihydrofolate reductase: Theco_1713.
* Dihydrofolate <=> Folate. Dihydrofolate + NADP+ <=> Folate + NADPH + H+ (R02236, EC 1.5.1.3). Catalysed by dihydrofolate reductase: Theco_1713.
* 7,8-Dihydrobiopterin => Tetrahydrobiopterin. Tetrahydrobiopterin + NADP+ <=> 7,8-Dihydrobiopterin + NADPH + H+ (R11765, EC 1.5.1.3). Catalysed by dihydrofolate reductase: Theco_1713.
* 4-Amino-4-deoxychorismate => 4-Aminobenzoate. 4-Amino-4-deoxychorismate <=> 4-Aminobenzoate + Pyruvate (R05553, EC 4.1.3.38). Catalysed by 4-amino-4-deoxychorismate lyase: Theco_3664.
* Chorismate => 4-Amino-4-deoxychorismate. Chorismate + 2 L-Glutamine + H2O <=> 4-Amino-4-deoxychorismate + 2 L-Glutamate + Ammonia (R12939, EC 2.6.1.123). Catalysed by 4-amino-4-deoxychorismate synthase (2-amino-4-deoxychorismate-forming) component II: Theco_3665; 4-amino-4-deoxychorismate synthase (2-amino-4-deoxychorismate-forming) component I: Theco_3666.
* THF-polyglutamate <=> THF-polyglutamate. ATP + THF-polyglutamate(n) + L-Glutamate <=> ADP + Orthophosphate + THF-polyglutamate(n+1) (R04241, EC 6.3.2.17). Catalysed by dihydrofolate synthase / folylpolyglutamate synthase: Theco_2564.

## Other genes on the map
* Theco_2646: molybdenum cofactor biosynthesis protein
* Theco_0730: molybdopterin-guanine dinucleotide biosynthesis protein

This pathway is Folate biosynthesis - Thermobacillus composti.
KEGG pathway tco00790
Class: Metabolism > Metabolism of cofactors and vitamins
